Organism: Agrobacterium fabrum C58, genome GCF_000092025.1 (Alphaproteobacteria); 6 of 8 orthologous groups of one pathway present.

- CysN, Sulfate adenylyltransferase large subunit (COG2895; EC 2.7.7.4): ATU_RS04015 (WP_010971170.1, 494 aa)
- CysH, Phosphoadenylyl sulfate (PAPS) reductase (COG0175; EC 1.8.4.8): ATU_RS04020 (WP_006310264.1, 317 aa), ATU_RS04025 (WP_006310265.1, 260 aa)
- CysJ, Sulfite reductase alpha subunit (flavoprotein) (COG0369; EC 1.8.1.2): ATU_RS00700 (WP_010970681.1, 589 aa)
- CysI, Sulfite reductase beta subunit (hemoprotein) (COG0155; EC 1.8.1.2): ATU_RS07175 (WP_006315345.1, 556 aa), ATU_RS13650 (WP_010972576.1, 451 aa)
- CysE, Serine acetyltransferase (COG1045; EC 2.3.1.30): ATU_RS07715 (WP_010971715.1, 200 aa), ATU_RS07740 (WP_006316316.1, 274 aa), ATU_RS14145 (WP_197541448.1, 1329 aa)
- CysK, Cysteine synthase (COG0031; EC 2.5.1.47): ATU_RS01495 (WP_006310159.1, 322 aa), ATU_RS06015 (WP_006312773.1, 345 aa)
Not found in this genome: MET3 (COG2046), CysC (COG0529)

Pathway or system: Cysteine biosynthesis.
